One subsystem of ecModel_batch (Yeast-Species-GEMs, ec_Kluyveromyces_lactis_GEM), a genome-scale metabolic model of Kluyveromyces lactis: 907 reactions and 39 genes (part 5 of 8).

489. MLCL (1-18:1, 2-16:1, 4-16:1):PC (1-18:1, 2-18:1) acyltransferase, mitochondrial membrane, EC 2.3.1.23
   monolysocardiolipin (1-18:1, 2-16:1, 4-16:1) + phosphatidylcholine (1-18:1, 2-18:1) -> cardiolipin (1-18:1, 2-16:1, 3-18:1, 4-16:1) + 1-acylglycerophosphocholine (18:1)  (mitochondrial membrane)
   Genes: TAZ1

490. MLCL (1-18:1, 2-16:1, 4-16:1):PC (1-18:1, 2-18:1) acyltransferase, mitochondrial membrane (reversible), EC 2.3.1.23
   cardiolipin (1-18:1, 2-16:1, 3-18:1, 4-16:1) + 1-acylglycerophosphocholine (18:1) -> monolysocardiolipin (1-18:1, 2-16:1, 4-16:1) + phosphatidylcholine (1-18:1, 2-18:1)  (mitochondrial membrane)
   Genes: TAZ1

491. MLCL (2-16:1, 3-18:0, 4-16:1):PC (1-18:1, 2-18:1) acyltransferase, mitochondrial membrane, EC 2.3.1.23
   monolysocardiolipin (2-16:1, 3-18:0, 4-16:1) + phosphatidylcholine (1-18:1, 2-18:1) -> cardiolipin (1-18:1, 2-16:1, 3-18:0, 4-16:1) + 1-acylglycerophosphocholine (18:1)  (mitochondrial membrane)
   Genes: TAZ1

492. CL (1-18:1, 2-16:1, 3-18:0, 4-16:1) phospholipase (3-position), mitochondrial membrane, EC 3.5.1.-
   H2O + cardiolipin (1-18:1, 2-16:1, 3-18:0, 4-16:1) -> H+ + stearate + monolysocardiolipin (1-18:1, 2-16:1, 4-16:1)  (mitochondrial membrane)
   Genes: CLD1

493. MLCL (2-16:1, 3-18:0, 4-16:1):PC (1-16:0, 2-18:1) acyltransferase, mitochondrial membrane (reversible), EC 2.3.1.23
   cardiolipin (1-18:1, 2-16:1, 3-18:0, 4-16:1) + 1-acylglycerophosphocholine (16:0) -> monolysocardiolipin (2-16:1, 3-18:0, 4-16:1) + phosphatidylcholine (1-16:0, 2-18:1)  (mitochondrial membrane)
   Genes: TAZ1

494. MLCL (2-16:1, 3-18:0, 4-16:1):PC (1-16:0, 2-16:1) acyltransferase, mitochondrial membrane, EC 2.3.1.23
   monolysocardiolipin (2-16:1, 3-18:0, 4-16:1) + phosphatidylcholine (1-16:0, 2-16:1) -> cardiolipin (1-16:1, 2-16:1, 3-18:0, 4-16:1) + 1-acylglycerophosphocholine (16:0)  (mitochondrial membrane)
   Genes: TAZ1

495. CL (1-16:1, 2-16:1, 3-18:0, 4-16:1) phospholipase (3-position), mitochondrial membrane, EC 3.5.1.-
   H2O + cardiolipin (1-16:1, 2-16:1, 3-18:0, 4-16:1) -> H+ + stearate + monolysocardiolipin (1-16:1, 2-16:1, 4-16:1)  (mitochondrial membrane)
   Genes: CLD1

496. MLCL (2-16:1, 3-18:0, 4-16:1):PC (1-16:0, 2-16:1) acyltransferase, mitochondrial membrane (reversible), EC 2.3.1.23
   cardiolipin (1-16:1, 2-16:1, 3-18:0, 4-16:1) + 1-acylglycerophosphocholine (16:0) -> monolysocardiolipin (2-16:1, 3-18:0, 4-16:1) + phosphatidylcholine (1-16:0, 2-16:1)  (mitochondrial membrane)
   Genes: TAZ1

497. MLCL (2-16:1, 3-18:0, 4-16:1):PC (1-16:1, 2-16:1) acyltransferase, mitochondrial membrane, EC 2.3.1.23
   monolysocardiolipin (2-16:1, 3-18:0, 4-16:1) + phosphatidylcholine (1-16:1, 2-16:1) -> cardiolipin (1-16:1, 2-16:1, 3-18:0, 4-16:1) + 1-acylglycerophosphocholine (16:1)  (mitochondrial membrane)
   Genes: TAZ1

498. MLCL (2-16:1, 3-18:0, 4-16:1):PC (1-16:1, 2-16:1) acyltransferase, mitochondrial membrane (reversible), EC 2.3.1.23
   cardiolipin (1-16:1, 2-16:1, 3-18:0, 4-16:1) + 1-acylglycerophosphocholine (16:1) -> monolysocardiolipin (2-16:1, 3-18:0, 4-16:1) + phosphatidylcholine (1-16:1, 2-16:1)  (mitochondrial membrane)
   Genes: TAZ1

499. MLCL (2-16:1, 3-18:0, 4-16:1):PC (1-18:0, 2-16:1) acyltransferase, mitochondrial membrane, EC 2.3.1.23
   monolysocardiolipin (2-16:1, 3-18:0, 4-16:1) + phosphatidylcholine (1-18:0, 2-16:1) -> cardiolipin (1-16:1, 2-16:1, 3-18:0, 4-16:1) + 1-acylglycerophosphocholine (18:0)  (mitochondrial membrane)
   Genes: TAZ1

500. MLCL (2-16:1, 3-18:0, 4-16:1):PC (1-18:0, 2-16:1) acyltransferase, mitochondrial membrane (reversible), EC 2.3.1.23
   cardiolipin (1-16:1, 2-16:1, 3-18:0, 4-16:1) + 1-acylglycerophosphocholine (18:0) -> monolysocardiolipin (2-16:1, 3-18:0, 4-16:1) + phosphatidylcholine (1-18:0, 2-16:1)  (mitochondrial membrane)
   Genes: TAZ1

501. MLCL (2-16:1, 3-18:0, 4-16:1):PC (1-18:1, 2-16:1) acyltransferase, mitochondrial membrane, EC 2.3.1.23
   monolysocardiolipin (2-16:1, 3-18:0, 4-16:1) + phosphatidylcholine (1-18:1, 2-16:1) -> cardiolipin (1-16:1, 2-16:1, 3-18:0, 4-16:1) + 1-acylglycerophosphocholine (18:1)  (mitochondrial membrane)
   Genes: TAZ1

502. MLCL (2-16:1, 3-18:0, 4-16:1):PC (1-18:1, 2-16:1) acyltransferase, mitochondrial membrane (reversible), EC 2.3.1.23
   cardiolipin (1-16:1, 2-16:1, 3-18:0, 4-16:1) + 1-acylglycerophosphocholine (18:1) -> monolysocardiolipin (2-16:1, 3-18:0, 4-16:1) + phosphatidylcholine (1-18:1, 2-16:1)  (mitochondrial membrane)
   Genes: TAZ1

503. MLCL (2-16:1, 3-18:0, 4-16:1):PC (1-16:0, 2-18:1) acyltransferase, mitochondrial membrane, EC 2.3.1.23
   monolysocardiolipin (2-16:1, 3-18:0, 4-16:1) + phosphatidylcholine (1-16:0, 2-18:1) -> cardiolipin (1-18:1, 2-16:1, 3-18:0, 4-16:1) + 1-acylglycerophosphocholine (16:0)  (mitochondrial membrane)
   Genes: TAZ1

504. MLCL (2-16:1, 3-18:0, 4-16:1):PC (1-16:1, 2-18:1) acyltransferase, mitochondrial membrane (reversible), EC 2.3.1.23
   cardiolipin (1-18:1, 2-16:1, 3-18:0, 4-16:1) + 1-acylglycerophosphocholine (16:1) -> monolysocardiolipin (2-16:1, 3-18:0, 4-16:1) + phosphatidylcholine (1-16:1, 2-18:1)  (mitochondrial membrane)
   Genes: TAZ1

505. MLCL (2-16:1, 3-18:0, 4-16:1):PC (1-16:1, 2-18:1) acyltransferase, mitochondrial membrane, EC 2.3.1.23
   monolysocardiolipin (2-16:1, 3-18:0, 4-16:1) + phosphatidylcholine (1-16:1, 2-18:1) -> cardiolipin (1-18:1, 2-16:1, 3-18:0, 4-16:1) + 1-acylglycerophosphocholine (16:1)  (mitochondrial membrane)
   Genes: TAZ1

506. MLCL (2-16:1, 3-18:0, 4-16:1):PC (1-18:0, 2-18:1) acyltransferase, mitochondrial membrane (reversible), EC 2.3.1.23
   cardiolipin (1-18:1, 2-16:1, 3-18:0, 4-16:1) + 1-acylglycerophosphocholine (18:0) -> monolysocardiolipin (2-16:1, 3-18:0, 4-16:1) + phosphatidylcholine (1-18:0, 2-18:1)  (mitochondrial membrane)
   Genes: TAZ1

507. MLCL (2-16:1, 3-18:0, 4-16:1):PC (1-18:0, 2-18:1) acyltransferase, mitochondrial membrane, EC 2.3.1.23
   monolysocardiolipin (2-16:1, 3-18:0, 4-16:1) + phosphatidylcholine (1-18:0, 2-18:1) -> cardiolipin (1-18:1, 2-16:1, 3-18:0, 4-16:1) + 1-acylglycerophosphocholine (18:0)  (mitochondrial membrane)
   Genes: TAZ1

508. MLCL (2-16:1, 3-18:0, 4-16:1):PC (1-18:1, 2-18:1) acyltransferase, mitochondrial membrane (reversible), EC 2.3.1.23
   cardiolipin (1-18:1, 2-16:1, 3-18:0, 4-16:1) + 1-acylglycerophosphocholine (18:1) -> monolysocardiolipin (2-16:1, 3-18:0, 4-16:1) + phosphatidylcholine (1-18:1, 2-18:1)  (mitochondrial membrane)
   Genes: TAZ1

509. MLCL (2-16:1, 3-16:0, 4-18:1):PC (1-18:1, 2-18:1) acyltransferase, mitochondrial membrane, EC 2.3.1.23
   monolysocardiolipin (2-16:1, 3-16:0, 4-18:1) + phosphatidylcholine (1-18:1, 2-18:1) -> cardiolipin (1-18:1, 2-16:1, 3-16:0, 4-18:1) + 1-acylglycerophosphocholine (18:1)  (mitochondrial membrane)
   Genes: TAZ1

510. CL (1-18:1, 2-16:1, 3-16:0, 4-18:1) phospholipase (3-position), mitochondrial membrane, EC 3.5.1.-
   H2O + cardiolipin (1-18:1, 2-16:1, 3-16:0, 4-18:1) -> H+ + palmitate + monolysocardiolipin (1-18:1, 2-16:1, 4-18:1)  (mitochondrial membrane)
   Genes: CLD1

511. MLCL (1-18:1, 2-16:1, 4-18:1):PC (1-16:0, 2-16:1) acyltransferase, mitochondrial membrane, EC 2.3.1.23
   monolysocardiolipin (1-18:1, 2-16:1, 4-18:1) + phosphatidylcholine (1-16:0, 2-16:1) -> cardiolipin (1-18:1, 2-16:1, 3-16:1, 4-18:1) + 1-acylglycerophosphocholine (16:0)  (mitochondrial membrane)
   Genes: TAZ1

512. MLCL (2-16:1, 3-16:1, 4-18:1):PC (1-16:0, 2-18:1) acyltransferase, mitochondrial membrane (reversible), EC 2.3.1.23
   cardiolipin (1-18:1, 2-16:1, 3-16:1, 4-18:1) + 1-acylglycerophosphocholine (16:0) -> monolysocardiolipin (2-16:1, 3-16:1, 4-18:1) + phosphatidylcholine (1-16:0, 2-18:1)  (mitochondrial membrane)
   Genes: TAZ1

513. MLCL (2-16:1, 3-16:1, 4-18:1):PC (1-16:0, 2-16:1) acyltransferase, mitochondrial membrane, EC 2.3.1.23
   monolysocardiolipin (2-16:1, 3-16:1, 4-18:1) + phosphatidylcholine (1-16:0, 2-16:1) -> cardiolipin (1-16:1, 2-16:1, 3-16:1, 4-18:1) + 1-acylglycerophosphocholine (16:0)  (mitochondrial membrane)
   Genes: TAZ1

514. MLCL (2-16:1, 3-16:1, 4-18:1):PC (1-16:0, 2-16:1) acyltransferase, mitochondrial membrane (reversible), EC 2.3.1.23
   cardiolipin (1-16:1, 2-16:1, 3-16:1, 4-18:1) + 1-acylglycerophosphocholine (16:0) -> monolysocardiolipin (2-16:1, 3-16:1, 4-18:1) + phosphatidylcholine (1-16:0, 2-16:1)  (mitochondrial membrane)
   Genes: TAZ1

515. MLCL (2-16:1, 3-16:1, 4-18:1):PC (1-16:1, 2-16:1) acyltransferase, mitochondrial membrane, EC 2.3.1.23
   monolysocardiolipin (2-16:1, 3-16:1, 4-18:1) + phosphatidylcholine (1-16:1, 2-16:1) -> cardiolipin (1-16:1, 2-16:1, 3-16:1, 4-18:1) + 1-acylglycerophosphocholine (16:1)  (mitochondrial membrane)
   Genes: TAZ1

516. MLCL (2-16:1, 3-16:1, 4-18:1):PC (1-16:1, 2-16:1) acyltransferase, mitochondrial membrane (reversible), EC 2.3.1.23
   cardiolipin (1-16:1, 2-16:1, 3-16:1, 4-18:1) + 1-acylglycerophosphocholine (16:1) -> monolysocardiolipin (2-16:1, 3-16:1, 4-18:1) + phosphatidylcholine (1-16:1, 2-16:1)  (mitochondrial membrane)
   Genes: TAZ1

517. MLCL (2-16:1, 3-16:1, 4-18:1):PC (1-18:0, 2-16:1) acyltransferase, mitochondrial membrane, EC 2.3.1.23
   monolysocardiolipin (2-16:1, 3-16:1, 4-18:1) + phosphatidylcholine (1-18:0, 2-16:1) -> cardiolipin (1-16:1, 2-16:1, 3-16:1, 4-18:1) + 1-acylglycerophosphocholine (18:0)  (mitochondrial membrane)
   Genes: TAZ1

518. MLCL (2-16:1, 3-16:1, 4-18:1):PC (1-18:0, 2-16:1) acyltransferase, mitochondrial membrane (reversible), EC 2.3.1.23
   cardiolipin (1-16:1, 2-16:1, 3-16:1, 4-18:1) + 1-acylglycerophosphocholine (18:0) -> monolysocardiolipin (2-16:1, 3-16:1, 4-18:1) + phosphatidylcholine (1-18:0, 2-16:1)  (mitochondrial membrane)
   Genes: TAZ1

519. MLCL (2-16:1, 3-16:1, 4-18:1):PC (1-18:1, 2-16:1) acyltransferase, mitochondrial membrane, EC 2.3.1.23
   monolysocardiolipin (2-16:1, 3-16:1, 4-18:1) + phosphatidylcholine (1-18:1, 2-16:1) -> cardiolipin (1-16:1, 2-16:1, 3-16:1, 4-18:1) + 1-acylglycerophosphocholine (18:1)  (mitochondrial membrane)
   Genes: TAZ1

520. MLCL (2-16:1, 3-16:1, 4-18:1):PC (1-18:1, 2-16:1) acyltransferase, mitochondrial membrane (reversible), EC 2.3.1.23
   cardiolipin (1-16:1, 2-16:1, 3-16:1, 4-18:1) + 1-acylglycerophosphocholine (18:1) -> monolysocardiolipin (2-16:1, 3-16:1, 4-18:1) + phosphatidylcholine (1-18:1, 2-16:1)  (mitochondrial membrane)
   Genes: TAZ1

521. MLCL (2-16:1, 3-16:1, 4-18:1):PC (1-16:0, 2-18:1) acyltransferase, mitochondrial membrane, EC 2.3.1.23
   monolysocardiolipin (2-16:1, 3-16:1, 4-18:1) + phosphatidylcholine (1-16:0, 2-18:1) -> cardiolipin (1-18:1, 2-16:1, 3-16:1, 4-18:1) + 1-acylglycerophosphocholine (16:0)  (mitochondrial membrane)
   Genes: TAZ1

522. MLCL (2-16:1, 3-16:1, 4-18:1):PC (1-16:1, 2-18:1) acyltransferase, mitochondrial membrane (reversible), EC 2.3.1.23
   cardiolipin (1-18:1, 2-16:1, 3-16:1, 4-18:1) + 1-acylglycerophosphocholine (16:1) -> monolysocardiolipin (2-16:1, 3-16:1, 4-18:1) + phosphatidylcholine (1-16:1, 2-18:1)  (mitochondrial membrane)
   Genes: TAZ1

523. MLCL (2-16:1, 3-16:1, 4-18:1):PC (1-16:1, 2-18:1) acyltransferase, mitochondrial membrane, EC 2.3.1.23
   monolysocardiolipin (2-16:1, 3-16:1, 4-18:1) + phosphatidylcholine (1-16:1, 2-18:1) -> cardiolipin (1-18:1, 2-16:1, 3-16:1, 4-18:1) + 1-acylglycerophosphocholine (16:1)  (mitochondrial membrane)
   Genes: TAZ1

524. MLCL (2-16:1, 3-16:1, 4-18:1):PC (1-18:0, 2-18:1) acyltransferase, mitochondrial membrane (reversible), EC 2.3.1.23
   cardiolipin (1-18:1, 2-16:1, 3-16:1, 4-18:1) + 1-acylglycerophosphocholine (18:0) -> monolysocardiolipin (2-16:1, 3-16:1, 4-18:1) + phosphatidylcholine (1-18:0, 2-18:1)  (mitochondrial membrane)
   Genes: TAZ1

525. MLCL (2-16:1, 3-16:1, 4-18:1):PC (1-18:0, 2-18:1) acyltransferase, mitochondrial membrane, EC 2.3.1.23
   monolysocardiolipin (2-16:1, 3-16:1, 4-18:1) + phosphatidylcholine (1-18:0, 2-18:1) -> cardiolipin (1-18:1, 2-16:1, 3-16:1, 4-18:1) + 1-acylglycerophosphocholine (18:0)  (mitochondrial membrane)
   Genes: TAZ1

526. MLCL (2-16:1, 3-16:1, 4-18:1):PC (1-18:1, 2-18:1) acyltransferase, mitochondrial membrane (reversible), EC 2.3.1.23
   cardiolipin (1-18:1, 2-16:1, 3-16:1, 4-18:1) + 1-acylglycerophosphocholine (18:1) -> monolysocardiolipin (2-16:1, 3-16:1, 4-18:1) + phosphatidylcholine (1-18:1, 2-18:1)  (mitochondrial membrane)
   Genes: TAZ1

527. MLCL (2-16:1, 3-16:1, 4-18:1):PC (1-18:1, 2-18:1) acyltransferase, mitochondrial membrane, EC 2.3.1.23
   monolysocardiolipin (2-16:1, 3-16:1, 4-18:1) + phosphatidylcholine (1-18:1, 2-18:1) -> cardiolipin (1-18:1, 2-16:1, 3-16:1, 4-18:1) + 1-acylglycerophosphocholine (18:1)  (mitochondrial membrane)
   Genes: TAZ1

528. MLCL (1-18:1, 2-16:1, 4-18:1):PC (1-16:0, 2-16:1) acyltransferase, mitochondrial membrane (reversible), EC 2.3.1.23
   cardiolipin (1-18:1, 2-16:1, 3-16:1, 4-18:1) + 1-acylglycerophosphocholine (16:0) -> monolysocardiolipin (1-18:1, 2-16:1, 4-18:1) + phosphatidylcholine (1-16:0, 2-16:1)  (mitochondrial membrane)
   Genes: TAZ1

529. MLCL (1-18:1, 2-16:1, 4-18:1):PC (1-16:1, 2-16:1) acyltransferase, mitochondrial membrane, EC 2.3.1.23
   monolysocardiolipin (1-18:1, 2-16:1, 4-18:1) + phosphatidylcholine (1-16:1, 2-16:1) -> cardiolipin (1-18:1, 2-16:1, 3-16:1, 4-18:1) + 1-acylglycerophosphocholine (16:1)  (mitochondrial membrane)
   Genes: TAZ1

530. MLCL (1-18:1, 2-16:1, 4-18:1):PC (1-16:1, 2-16:1) acyltransferase, mitochondrial membrane (reversible), EC 2.3.1.23
   cardiolipin (1-18:1, 2-16:1, 3-16:1, 4-18:1) + 1-acylglycerophosphocholine (16:1) -> monolysocardiolipin (1-18:1, 2-16:1, 4-18:1) + phosphatidylcholine (1-16:1, 2-16:1)  (mitochondrial membrane)
   Genes: TAZ1

531. MLCL (1-18:1, 2-16:1, 4-18:1):PC (1-18:0, 2-16:1) acyltransferase, mitochondrial membrane, EC 2.3.1.23
   monolysocardiolipin (1-18:1, 2-16:1, 4-18:1) + phosphatidylcholine (1-18:0, 2-16:1) -> cardiolipin (1-18:1, 2-16:1, 3-16:1, 4-18:1) + 1-acylglycerophosphocholine (18:0)  (mitochondrial membrane)
   Genes: TAZ1

532. MLCL (1-18:1, 2-16:1, 4-18:1):PC (1-18:0, 2-16:1) acyltransferase, mitochondrial membrane (reversible), EC 2.3.1.23
   cardiolipin (1-18:1, 2-16:1, 3-16:1, 4-18:1) + 1-acylglycerophosphocholine (18:0) -> monolysocardiolipin (1-18:1, 2-16:1, 4-18:1) + phosphatidylcholine (1-18:0, 2-16:1)  (mitochondrial membrane)
   Genes: TAZ1

533. MLCL (1-18:1, 2-16:1, 4-18:1):PC (1-18:1, 2-16:1) acyltransferase, mitochondrial membrane, EC 2.3.1.23
   monolysocardiolipin (1-18:1, 2-16:1, 4-18:1) + phosphatidylcholine (1-18:1, 2-16:1) -> cardiolipin (1-18:1, 2-16:1, 3-16:1, 4-18:1) + 1-acylglycerophosphocholine (18:1)  (mitochondrial membrane)
   Genes: TAZ1

534. MLCL (1-18:1, 2-16:1, 4-18:1):PC (1-18:1, 2-16:1) acyltransferase, mitochondrial membrane (reversible), EC 2.3.1.23
   cardiolipin (1-18:1, 2-16:1, 3-16:1, 4-18:1) + 1-acylglycerophosphocholine (18:1) -> monolysocardiolipin (1-18:1, 2-16:1, 4-18:1) + phosphatidylcholine (1-18:1, 2-16:1)  (mitochondrial membrane)
   Genes: TAZ1

535. MLCL (1-18:1, 2-16:1, 4-18:1):PC (1-16:0, 2-18:1) acyltransferase, mitochondrial membrane, EC 2.3.1.23
   monolysocardiolipin (1-18:1, 2-16:1, 4-18:1) + phosphatidylcholine (1-16:0, 2-18:1) -> 1-acylglycerophosphocholine (16:0) + cardiolipin (1-18:1, 2-16:1, 3-18:1, 4-18:1)  (mitochondrial membrane)
   Genes: TAZ1

536. MLCL (2-16:1, 3-16:0, 4-16:1):PC (1-16:0, 2-16:1) acyltransferase, mitochondrial membrane (reversible), EC 2.3.1.23
   cardiolipin (1-16:1, 2-16:1, 3-16:0, 4-16:1) + 1-acylglycerophosphocholine (16:0) -> monolysocardiolipin (2-16:1, 3-16:0, 4-16:1) + phosphatidylcholine (1-16:0, 2-16:1)  (mitochondrial membrane)
   Genes: TAZ1

537. MLCL (2-16:1, 3-16:0, 4-16:1):PC (1-16:1, 2-16:1) acyltransferase, mitochondrial membrane, EC 2.3.1.23
   monolysocardiolipin (2-16:1, 3-16:0, 4-16:1) + phosphatidylcholine (1-16:1, 2-16:1) -> cardiolipin (1-16:1, 2-16:1, 3-16:0, 4-16:1) + 1-acylglycerophosphocholine (16:1)  (mitochondrial membrane)
   Genes: TAZ1

538. MLCL (2-16:1, 3-16:0, 4-16:1):PC (1-16:1, 2-16:1) acyltransferase, mitochondrial membrane (reversible), EC 2.3.1.23
   cardiolipin (1-16:1, 2-16:1, 3-16:0, 4-16:1) + 1-acylglycerophosphocholine (16:1) -> monolysocardiolipin (2-16:1, 3-16:0, 4-16:1) + phosphatidylcholine (1-16:1, 2-16:1)  (mitochondrial membrane)
   Genes: TAZ1

539. MLCL (2-16:1, 3-16:0, 4-16:1):PC (1-18:0, 2-16:1) acyltransferase, mitochondrial membrane, EC 2.3.1.23
   monolysocardiolipin (2-16:1, 3-16:0, 4-16:1) + phosphatidylcholine (1-18:0, 2-16:1) -> cardiolipin (1-16:1, 2-16:1, 3-16:0, 4-16:1) + 1-acylglycerophosphocholine (18:0)  (mitochondrial membrane)
   Genes: TAZ1

540. MLCL (2-16:1, 3-16:0, 4-16:1):PC (1-18:0, 2-16:1) acyltransferase, mitochondrial membrane (reversible), EC 2.3.1.23
   cardiolipin (1-16:1, 2-16:1, 3-16:0, 4-16:1) + 1-acylglycerophosphocholine (18:0) -> monolysocardiolipin (2-16:1, 3-16:0, 4-16:1) + phosphatidylcholine (1-18:0, 2-16:1)  (mitochondrial membrane)
   Genes: TAZ1

541. MLCL (2-16:1, 3-16:0, 4-16:1):PC (1-18:1, 2-16:1) acyltransferase, mitochondrial membrane, EC 2.3.1.23
   monolysocardiolipin (2-16:1, 3-16:0, 4-16:1) + phosphatidylcholine (1-18:1, 2-16:1) -> cardiolipin (1-16:1, 2-16:1, 3-16:0, 4-16:1) + 1-acylglycerophosphocholine (18:1)  (mitochondrial membrane)
   Genes: TAZ1

542. MLCL (2-16:1, 3-16:0, 4-16:1):PC (1-18:1, 2-16:1) acyltransferase, mitochondrial membrane (reversible), EC 2.3.1.23
   cardiolipin (1-16:1, 2-16:1, 3-16:0, 4-16:1) + 1-acylglycerophosphocholine (18:1) -> monolysocardiolipin (2-16:1, 3-16:0, 4-16:1) + phosphatidylcholine (1-18:1, 2-16:1)  (mitochondrial membrane)
   Genes: TAZ1

543. MLCL (2-16:1, 3-16:0, 4-16:1):PC (1-16:0, 2-18:1) acyltransferase, mitochondrial membrane, EC 2.3.1.23
   monolysocardiolipin (2-16:1, 3-16:0, 4-16:1) + phosphatidylcholine (1-16:0, 2-18:1) -> cardiolipin (1-18:1, 2-16:1, 3-16:0, 4-16:1) + 1-acylglycerophosphocholine (16:0)  (mitochondrial membrane)
   Genes: TAZ1

544. MLCL (2-16:1, 3-16:0, 4-16:1):PC (1-16:0, 2-18:1) acyltransferase, mitochondrial membrane (reversible), EC 2.3.1.23
   cardiolipin (1-18:1, 2-16:1, 3-16:0, 4-16:1) + 1-acylglycerophosphocholine (16:0) -> monolysocardiolipin (2-16:1, 3-16:0, 4-16:1) + phosphatidylcholine (1-16:0, 2-18:1)  (mitochondrial membrane)
   Genes: TAZ1

545. MLCL (2-16:1, 3-16:0, 4-16:1):PC (1-16:1, 2-18:1) acyltransferase, mitochondrial membrane, EC 2.3.1.23
   monolysocardiolipin (2-16:1, 3-16:0, 4-16:1) + phosphatidylcholine (1-16:1, 2-18:1) -> cardiolipin (1-18:1, 2-16:1, 3-16:0, 4-16:1) + 1-acylglycerophosphocholine (16:1)  (mitochondrial membrane)
   Genes: TAZ1

546. MLCL (2-16:1, 3-16:0, 4-16:1):PC (1-16:1, 2-18:1) acyltransferase, mitochondrial membrane (reversible), EC 2.3.1.23
   cardiolipin (1-18:1, 2-16:1, 3-16:0, 4-16:1) + 1-acylglycerophosphocholine (16:1) -> monolysocardiolipin (2-16:1, 3-16:0, 4-16:1) + phosphatidylcholine (1-16:1, 2-18:1)  (mitochondrial membrane)
   Genes: TAZ1

547. MLCL (2-16:1, 3-16:0, 4-16:1):PC (1-18:0, 2-18:1) acyltransferase, mitochondrial membrane, EC 2.3.1.23
   monolysocardiolipin (2-16:1, 3-16:0, 4-16:1) + phosphatidylcholine (1-18:0, 2-18:1) -> cardiolipin (1-18:1, 2-16:1, 3-16:0, 4-16:1) + 1-acylglycerophosphocholine (18:0)  (mitochondrial membrane)
   Genes: TAZ1

548. MLCL (2-16:1, 3-16:0, 4-16:1):PC (1-18:0, 2-18:1) acyltransferase, mitochondrial membrane (reversible), EC 2.3.1.23
   cardiolipin (1-18:1, 2-16:1, 3-16:0, 4-16:1) + 1-acylglycerophosphocholine (18:0) -> monolysocardiolipin (2-16:1, 3-16:0, 4-16:1) + phosphatidylcholine (1-18:0, 2-18:1)  (mitochondrial membrane)
   Genes: TAZ1

549. MLCL (2-16:1, 3-16:0, 4-18:1):PC (1-18:0, 2-18:1) acyltransferase, mitochondrial membrane, EC 2.3.1.23
   monolysocardiolipin (2-16:1, 3-16:0, 4-18:1) + phosphatidylcholine (1-18:0, 2-18:1) -> cardiolipin (1-18:1, 2-16:1, 3-16:0, 4-18:1) + 1-acylglycerophosphocholine (18:0)  (mitochondrial membrane)
   Genes: TAZ1

550. MLCL (2-16:1, 3-16:0, 4-18:1):PC (1-16:0, 2-18:1) acyltransferase, mitochondrial membrane (reversible), EC 2.3.1.23
   cardiolipin (1-18:1, 2-16:1, 3-16:0, 4-18:1) + 1-acylglycerophosphocholine (16:0) -> monolysocardiolipin (2-16:1, 3-16:0, 4-18:1) + phosphatidylcholine (1-16:0, 2-18:1)  (mitochondrial membrane)
   Genes: TAZ1

551. MLCL (2-16:1, 3-16:0, 4-18:1):PC (1-16:0, 2-16:1) acyltransferase, mitochondrial membrane, EC 2.3.1.23
   monolysocardiolipin (2-16:1, 3-16:0, 4-18:1) + phosphatidylcholine (1-16:0, 2-16:1) -> cardiolipin (1-16:1, 2-16:1, 3-16:0, 4-18:1) + 1-acylglycerophosphocholine (16:0)  (mitochondrial membrane)
   Genes: TAZ1

552. CL (1-16:1, 2-16:1, 3-16:0, 4-18:1) phospholipase (3-position), mitochondrial membrane, EC 3.5.1.-
   H2O + cardiolipin (1-16:1, 2-16:1, 3-16:0, 4-18:1) -> H+ + palmitate + monolysocardiolipin (1-16:1, 2-16:1, 4-18:1)  (mitochondrial membrane)
   Genes: CLD1

553. MLCL (1-16:1, 2-16:1, 4-18:1):PC (1-16:0, 2-16:1) acyltransferase, mitochondrial membrane, EC 2.3.1.23
   monolysocardiolipin (1-16:1, 2-16:1, 4-18:1) + phosphatidylcholine (1-16:0, 2-16:1) -> cardiolipin (1-16:1, 2-16:1, 3-16:1, 4-18:1) + 1-acylglycerophosphocholine (16:0)  (mitochondrial membrane)
   Genes: TAZ1

554. MLCL (1-16:1, 2-16:1, 4-18:1):PC (1-16:0, 2-16:1) acyltransferase, mitochondrial membrane (reversible), EC 2.3.1.23
   cardiolipin (1-16:1, 2-16:1, 3-16:1, 4-18:1) + 1-acylglycerophosphocholine (16:0) -> monolysocardiolipin (1-16:1, 2-16:1, 4-18:1) + phosphatidylcholine (1-16:0, 2-16:1)  (mitochondrial membrane)
   Genes: TAZ1

555. MLCL (1-16:1, 2-16:1, 4-18:1):PC (1-16:1, 2-16:1) acyltransferase, mitochondrial membrane, EC 2.3.1.23
   monolysocardiolipin (1-16:1, 2-16:1, 4-18:1) + phosphatidylcholine (1-16:1, 2-16:1) -> cardiolipin (1-16:1, 2-16:1, 3-16:1, 4-18:1) + 1-acylglycerophosphocholine (16:1)  (mitochondrial membrane)
   Genes: TAZ1

556. MLCL (1-16:1, 2-16:1, 4-18:1):PC (1-16:1, 2-16:1) acyltransferase, mitochondrial membrane (reversible), EC 2.3.1.23
   cardiolipin (1-16:1, 2-16:1, 3-16:1, 4-18:1) + 1-acylglycerophosphocholine (16:1) -> monolysocardiolipin (1-16:1, 2-16:1, 4-18:1) + phosphatidylcholine (1-16:1, 2-16:1)  (mitochondrial membrane)
   Genes: TAZ1

557. MLCL (1-16:1, 2-16:1, 4-18:1):PC (1-18:0, 2-16:1) acyltransferase, mitochondrial membrane, EC 2.3.1.23
   monolysocardiolipin (1-16:1, 2-16:1, 4-18:1) + phosphatidylcholine (1-18:0, 2-16:1) -> cardiolipin (1-16:1, 2-16:1, 3-16:1, 4-18:1) + 1-acylglycerophosphocholine (18:0)  (mitochondrial membrane)
   Genes: TAZ1

558. MLCL (1-16:1, 2-16:1, 4-18:1):PC (1-18:0, 2-16:1) acyltransferase, mitochondrial membrane (reversible), EC 2.3.1.23
   cardiolipin (1-16:1, 2-16:1, 3-16:1, 4-18:1) + 1-acylglycerophosphocholine (18:0) -> monolysocardiolipin (1-16:1, 2-16:1, 4-18:1) + phosphatidylcholine (1-18:0, 2-16:1)  (mitochondrial membrane)
   Genes: TAZ1

559. MLCL (1-16:1, 2-16:1, 4-18:1):PC (1-18:1, 2-16:1) acyltransferase, mitochondrial membrane, EC 2.3.1.23
   monolysocardiolipin (1-16:1, 2-16:1, 4-18:1) + phosphatidylcholine (1-18:1, 2-16:1) -> cardiolipin (1-16:1, 2-16:1, 3-16:1, 4-18:1) + 1-acylglycerophosphocholine (18:1)  (mitochondrial membrane)
   Genes: TAZ1

560. MLCL (1-16:1, 2-16:1, 4-18:1):PC (1-18:1, 2-16:1) acyltransferase, mitochondrial membrane (reversible), EC 2.3.1.23
   cardiolipin (1-16:1, 2-16:1, 3-16:1, 4-18:1) + 1-acylglycerophosphocholine (18:1) -> monolysocardiolipin (1-16:1, 2-16:1, 4-18:1) + phosphatidylcholine (1-18:1, 2-16:1)  (mitochondrial membrane)
   Genes: TAZ1

561. MLCL (1-16:1, 2-16:1, 4-18:1):PC (1-16:0, 2-18:1) acyltransferase, mitochondrial membrane, EC 2.3.1.23
   monolysocardiolipin (1-16:1, 2-16:1, 4-18:1) + phosphatidylcholine (1-16:0, 2-18:1) -> 1-acylglycerophosphocholine (16:0) + cardiolipin (1-16:1, 2-16:1, 3-18:1, 4-18:1)  (mitochondrial membrane)
   Genes: TAZ1

562. MLCL (2-16:1, 3-16:0, 4-18:1):PC (1-16:0, 2-16:1) acyltransferase, mitochondrial membrane (reversible), EC 2.3.1.23
   cardiolipin (1-16:1, 2-16:1, 3-16:0, 4-18:1) + 1-acylglycerophosphocholine (16:0) -> monolysocardiolipin (2-16:1, 3-16:0, 4-18:1) + phosphatidylcholine (1-16:0, 2-16:1)  (mitochondrial membrane)
   Genes: TAZ1

563. MLCL (2-16:1, 3-16:0, 4-18:1):PC (1-16:1, 2-16:1) acyltransferase, mitochondrial membrane, EC 2.3.1.23
   monolysocardiolipin (2-16:1, 3-16:0, 4-18:1) + phosphatidylcholine (1-16:1, 2-16:1) -> cardiolipin (1-16:1, 2-16:1, 3-16:0, 4-18:1) + 1-acylglycerophosphocholine (16:1)  (mitochondrial membrane)
   Genes: TAZ1

564. MLCL (2-16:1, 3-16:0, 4-18:1):PC (1-16:1, 2-16:1) acyltransferase, mitochondrial membrane (reversible), EC 2.3.1.23
   cardiolipin (1-16:1, 2-16:1, 3-16:0, 4-18:1) + 1-acylglycerophosphocholine (16:1) -> monolysocardiolipin (2-16:1, 3-16:0, 4-18:1) + phosphatidylcholine (1-16:1, 2-16:1)  (mitochondrial membrane)
   Genes: TAZ1

565. MLCL (2-16:1, 3-16:0, 4-18:1):PC (1-18:0, 2-16:1) acyltransferase, mitochondrial membrane, EC 2.3.1.23
   monolysocardiolipin (2-16:1, 3-16:0, 4-18:1) + phosphatidylcholine (1-18:0, 2-16:1) -> cardiolipin (1-16:1, 2-16:1, 3-16:0, 4-18:1) + 1-acylglycerophosphocholine (18:0)  (mitochondrial membrane)
   Genes: TAZ1

566. MLCL (2-16:1, 3-16:0, 4-18:1):PC (1-18:0, 2-16:1) acyltransferase, mitochondrial membrane (reversible), EC 2.3.1.23
   cardiolipin (1-16:1, 2-16:1, 3-16:0, 4-18:1) + 1-acylglycerophosphocholine (18:0) -> monolysocardiolipin (2-16:1, 3-16:0, 4-18:1) + phosphatidylcholine (1-18:0, 2-16:1)  (mitochondrial membrane)
   Genes: TAZ1

567. MLCL (2-16:1, 3-16:0, 4-18:1):PC (1-18:1, 2-16:1) acyltransferase, mitochondrial membrane, EC 2.3.1.23
   monolysocardiolipin (2-16:1, 3-16:0, 4-18:1) + phosphatidylcholine (1-18:1, 2-16:1) -> cardiolipin (1-16:1, 2-16:1, 3-16:0, 4-18:1) + 1-acylglycerophosphocholine (18:1)  (mitochondrial membrane)
   Genes: TAZ1

568. MLCL (2-16:1, 3-16:0, 4-18:1):PC (1-18:1, 2-16:1) acyltransferase, mitochondrial membrane (reversible), EC 2.3.1.23
   cardiolipin (1-16:1, 2-16:1, 3-16:0, 4-18:1) + 1-acylglycerophosphocholine (18:1) -> monolysocardiolipin (2-16:1, 3-16:0, 4-18:1) + phosphatidylcholine (1-18:1, 2-16:1)  (mitochondrial membrane)
   Genes: TAZ1

569. MLCL (2-16:1, 3-16:0, 4-18:1):PC (1-16:0, 2-18:1) acyltransferase, mitochondrial membrane, EC 2.3.1.23
   monolysocardiolipin (2-16:1, 3-16:0, 4-18:1) + phosphatidylcholine (1-16:0, 2-18:1) -> cardiolipin (1-18:1, 2-16:1, 3-16:0, 4-18:1) + 1-acylglycerophosphocholine (16:0)  (mitochondrial membrane)
   Genes: TAZ1

570. MLCL (2-16:1, 3-16:0, 4-18:1):PC (1-16:1, 2-18:1) acyltransferase, mitochondrial membrane (reversible), EC 2.3.1.23
   cardiolipin (1-18:1, 2-16:1, 3-16:0, 4-18:1) + 1-acylglycerophosphocholine (16:1) -> monolysocardiolipin (2-16:1, 3-16:0, 4-18:1) + phosphatidylcholine (1-16:1, 2-18:1)  (mitochondrial membrane)
   Genes: TAZ1

571. MLCL (2-16:1, 3-16:0, 4-18:1):PC (1-16:1, 2-18:1) acyltransferase, mitochondrial membrane, EC 2.3.1.23
   monolysocardiolipin (2-16:1, 3-16:0, 4-18:1) + phosphatidylcholine (1-16:1, 2-18:1) -> cardiolipin (1-18:1, 2-16:1, 3-16:0, 4-18:1) + 1-acylglycerophosphocholine (16:1)  (mitochondrial membrane)
   Genes: TAZ1

572. MLCL (2-16:1, 3-16:0, 4-18:1):PC (1-18:0, 2-18:1) acyltransferase, mitochondrial membrane (reversible), EC 2.3.1.23
   cardiolipin (1-18:1, 2-16:1, 3-16:0, 4-18:1) + 1-acylglycerophosphocholine (18:0) -> monolysocardiolipin (2-16:1, 3-16:0, 4-18:1) + phosphatidylcholine (1-18:0, 2-18:1)  (mitochondrial membrane)
   Genes: TAZ1

573. MLCL (2-18:1, 3-16:0, 4-16:1):PC (1-18:0, 2-18:1) acyltransferase, mitochondrial membrane, EC 2.3.1.23
   monolysocardiolipin (2-18:1, 3-16:0, 4-16:1) + phosphatidylcholine (1-18:0, 2-18:1) -> 1-acylglycerophosphocholine (18:0) + cardiolipin (1-18:1, 2-18:1, 3-16:0, 4-16:1)  (mitochondrial membrane)
   Genes: TAZ1

574. MLCL (2-18:1, 3-16:0, 4-16:1):PC (1-18:0, 2-16:1) acyltransferase, mitochondrial membrane (reversible), EC 2.3.1.23
   cardiolipin (1-16:1, 2-18:1, 3-16:0, 4-16:1) + 1-acylglycerophosphocholine (18:0) -> monolysocardiolipin (2-18:1, 3-16:0, 4-16:1) + phosphatidylcholine (1-18:0, 2-16:1)  (mitochondrial membrane)
   Genes: TAZ1

575. MLCL (2-18:1, 3-16:0, 4-16:1):PC (1-16:0, 2-16:1) acyltransferase, mitochondrial membrane, EC 2.3.1.23
   monolysocardiolipin (2-18:1, 3-16:0, 4-16:1) + phosphatidylcholine (1-16:0, 2-16:1) -> cardiolipin (1-16:1, 2-18:1, 3-16:0, 4-16:1) + 1-acylglycerophosphocholine (16:0)  (mitochondrial membrane)
   Genes: TAZ1

576. CL (1-16:1, 2-18:1, 3-16:0, 4-16:1) phospholipase (3-position), mitochondrial membrane, EC 3.5.1.-
   H2O + cardiolipin (1-16:1, 2-18:1, 3-16:0, 4-16:1) -> H+ + palmitate + monolysocardiolipin (1-16:1, 2-18:1, 4-16:1)  (mitochondrial membrane)
   Genes: CLD1

577. MLCL (1-16:1, 2-18:1, 4-16:1):PC (1-16:0, 2-16:1) acyltransferase, mitochondrial membrane, EC 2.3.1.23
   monolysocardiolipin (1-16:1, 2-18:1, 4-16:1) + phosphatidylcholine (1-16:0, 2-16:1) -> cardiolipin (1-16:1, 2-18:1, 3-16:1, 4-16:1) + 1-acylglycerophosphocholine (16:0)  (mitochondrial membrane)
   Genes: TAZ1

578. MLCL (2-18:1, 3-16:1, 4-16:1):PC (1-16:0, 2-16:1) acyltransferase, mitochondrial membrane (reversible), EC 2.3.1.23
   cardiolipin (1-16:1, 2-18:1, 3-16:1, 4-16:1) + 1-acylglycerophosphocholine (16:0) -> monolysocardiolipin (2-18:1, 3-16:1, 4-16:1) + phosphatidylcholine (1-16:0, 2-16:1)  (mitochondrial membrane)
   Genes: TAZ1

579. MLCL (2-18:1, 3-16:1, 4-16:1):PC (1-16:0, 2-16:1) acyltransferase, mitochondrial membrane, EC 2.3.1.23
   monolysocardiolipin (2-18:1, 3-16:1, 4-16:1) + phosphatidylcholine (1-16:0, 2-16:1) -> cardiolipin (1-16:1, 2-18:1, 3-16:1, 4-16:1) + 1-acylglycerophosphocholine (16:0)  (mitochondrial membrane)
   Genes: TAZ1

580. MLCL (2-18:1, 3-16:1, 4-16:1):PC (1-16:1, 2-16:1) acyltransferase, mitochondrial membrane (reversible), EC 2.3.1.23
   cardiolipin (1-16:1, 2-18:1, 3-16:1, 4-16:1) + 1-acylglycerophosphocholine (16:1) -> monolysocardiolipin (2-18:1, 3-16:1, 4-16:1) + phosphatidylcholine (1-16:1, 2-16:1)  (mitochondrial membrane)
   Genes: TAZ1

581. MLCL (2-18:1, 3-16:1, 4-16:1):PC (1-16:1, 2-16:1) acyltransferase, mitochondrial membrane, EC 2.3.1.23
   monolysocardiolipin (2-18:1, 3-16:1, 4-16:1) + phosphatidylcholine (1-16:1, 2-16:1) -> cardiolipin (1-16:1, 2-18:1, 3-16:1, 4-16:1) + 1-acylglycerophosphocholine (16:1)  (mitochondrial membrane)
   Genes: TAZ1

582. MLCL (2-18:1, 3-16:1, 4-16:1):PC (1-18:0, 2-16:1) acyltransferase, mitochondrial membrane (reversible), EC 2.3.1.23
   cardiolipin (1-16:1, 2-18:1, 3-16:1, 4-16:1) + 1-acylglycerophosphocholine (18:0) -> monolysocardiolipin (2-18:1, 3-16:1, 4-16:1) + phosphatidylcholine (1-18:0, 2-16:1)  (mitochondrial membrane)
   Genes: TAZ1

583. MLCL (2-18:1, 3-16:1, 4-16:1):PC (1-18:0, 2-16:1) acyltransferase, mitochondrial membrane, EC 2.3.1.23
   monolysocardiolipin (2-18:1, 3-16:1, 4-16:1) + phosphatidylcholine (1-18:0, 2-16:1) -> cardiolipin (1-16:1, 2-18:1, 3-16:1, 4-16:1) + 1-acylglycerophosphocholine (18:0)  (mitochondrial membrane)
   Genes: TAZ1

584. MLCL (2-18:1, 3-16:1, 4-16:1):PC (1-18:1, 2-16:1) acyltransferase, mitochondrial membrane (reversible), EC 2.3.1.23
   cardiolipin (1-16:1, 2-18:1, 3-16:1, 4-16:1) + 1-acylglycerophosphocholine (18:1) -> monolysocardiolipin (2-18:1, 3-16:1, 4-16:1) + phosphatidylcholine (1-18:1, 2-16:1)  (mitochondrial membrane)
   Genes: TAZ1

585. MLCL (2-18:1, 3-16:1, 4-16:1):PC (1-18:1, 2-16:1) acyltransferase, mitochondrial membrane, EC 2.3.1.23
   monolysocardiolipin (2-18:1, 3-16:1, 4-16:1) + phosphatidylcholine (1-18:1, 2-16:1) -> cardiolipin (1-16:1, 2-18:1, 3-16:1, 4-16:1) + 1-acylglycerophosphocholine (18:1)  (mitochondrial membrane)
   Genes: TAZ1

586. MLCL (1-16:1, 2-18:1, 4-16:1):PC (1-16:0, 2-16:1) acyltransferase, mitochondrial membrane (reversible), EC 2.3.1.23
   cardiolipin (1-16:1, 2-18:1, 3-16:1, 4-16:1) + 1-acylglycerophosphocholine (16:0) -> monolysocardiolipin (1-16:1, 2-18:1, 4-16:1) + phosphatidylcholine (1-16:0, 2-16:1)  (mitochondrial membrane)
   Genes: TAZ1

587. MLCL (1-16:1, 2-18:1, 4-16:1):PC (1-16:1, 2-16:1) acyltransferase, mitochondrial membrane, EC 2.3.1.23
   monolysocardiolipin (1-16:1, 2-18:1, 4-16:1) + phosphatidylcholine (1-16:1, 2-16:1) -> cardiolipin (1-16:1, 2-18:1, 3-16:1, 4-16:1) + 1-acylglycerophosphocholine (16:1)  (mitochondrial membrane)
   Genes: TAZ1

588. MLCL (1-16:1, 2-18:1, 4-16:1):PC (1-16:1, 2-16:1) acyltransferase, mitochondrial membrane (reversible), EC 2.3.1.23
   cardiolipin (1-16:1, 2-18:1, 3-16:1, 4-16:1) + 1-acylglycerophosphocholine (16:1) -> monolysocardiolipin (1-16:1, 2-18:1, 4-16:1) + phosphatidylcholine (1-16:1, 2-16:1)  (mitochondrial membrane)
   Genes: TAZ1

589. MLCL (1-16:1, 2-18:1, 4-16:1):PC (1-18:0, 2-16:1) acyltransferase, mitochondrial membrane, EC 2.3.1.23
   monolysocardiolipin (1-16:1, 2-18:1, 4-16:1) + phosphatidylcholine (1-18:0, 2-16:1) -> cardiolipin (1-16:1, 2-18:1, 3-16:1, 4-16:1) + 1-acylglycerophosphocholine (18:0)  (mitochondrial membrane)
   Genes: TAZ1

590. MLCL (1-16:1, 2-18:1, 4-16:1):PC (1-18:0, 2-16:1) acyltransferase, mitochondrial membrane (reversible), EC 2.3.1.23
   cardiolipin (1-16:1, 2-18:1, 3-16:1, 4-16:1) + 1-acylglycerophosphocholine (18:0) -> monolysocardiolipin (1-16:1, 2-18:1, 4-16:1) + phosphatidylcholine (1-18:0, 2-16:1)  (mitochondrial membrane)
   Genes: TAZ1

591. MLCL (1-16:1, 2-18:1, 4-16:1):PC (1-18:1, 2-16:1) acyltransferase, mitochondrial membrane, EC 2.3.1.23
   monolysocardiolipin (1-16:1, 2-18:1, 4-16:1) + phosphatidylcholine (1-18:1, 2-16:1) -> cardiolipin (1-16:1, 2-18:1, 3-16:1, 4-16:1) + 1-acylglycerophosphocholine (18:1)  (mitochondrial membrane)
   Genes: TAZ1

Subsystem: Glycerophospholipid metabolism